Organism: Fusarium poae. Proteins placed by automatic annotation (unreviewed entries).

Member: gluconokinase (EC 2.7.1.12). Genes: FPOA_05627 (A0A1B8AX40), FPOA_00775 (A0A1B8B282)
  D-gluconate + ATP = 6-phospho-D-gluconate + ADP + H(+) [RHEA:19433]

Pathway: D-gluconate degradation (carbohydrate acid metabolism) in Fusarium poae.
